Organism: Eleutherodactylus coqui. Proteins placed by automatic annotation (unreviewed entries).

Sub-pathway: isocitrate from oxaloacetate
Step 1 of 2: citrate synthase (unknown stereospecificity) (EC 2.3.3.16); citrate (Si)-synthase (EC 2.3.3.1). Genes: GDO78_000139 (A0A8J6FQ65)
  oxaloacetate + acetyl-CoA + H2O = citrate + CoA + H(+) [RHEA:16845]
Step 2 of 2: aconitate hydratase (EC 4.2.1.3). Genes: GDO78_009551 (A0A8J6F8U7)
  citrate = D-threo-isocitrate [RHEA:10336]

Sub-pathway: succinate from succinyl-CoA (ligase route)
Step 1 of 1: succinate--CoA ligase (ADP-forming) (EC 6.2.1.5). Genes: SUCLA2 (GDO78_000084, A0A8J6KK39)
  succinate + ATP + CoA = succinyl-CoA + ADP + phosphate [RHEA:17661]
Step 1 of 1: succinate--CoA ligase (GDP-forming) (EC 6.2.1.4). Genes: SUCLG2 (GDO78_009476, A0A8J6K900)
  GTP + succinate + CoA = succinyl-CoA + GDP + phosphate [RHEA:22120]

Sub-pathway: fumarate from succinate (eukaryal route)
Step 1 of 1: succinate dehydrogenase (EC 1.3.5.1). Genes: GDO78_011407 (A0A8J6F6A8)
  a quinone + succinate = fumarate + a quinol [RHEA:40523]
Step 1 of 1: succinate dehydrogenase (EC 1.3.5.1). Genes: GDO78_012882 (A0A8J6F2Y9)
  (R)-malate + a quinone = enol-oxaloacetate + a quinol [RHEA:79827]
  (S)-malate + a quinone = enol-oxaloacetate + a quinol [RHEA:79831]
  a ubiquinone + succinate = a ubiquinol + fumarate [RHEA:13713]

Sub-pathway: (S)-malate from fumarate
Step 1 of 1: fumarate hydratase (EC 4.2.1.2). Genes: GDO78_009783 (A0A8J6FC41)
  (S)-malate = fumarate + H2O [RHEA:12460]

Pathway: tricarboxylic acid cycle (carbohydrate metabolism) in Eleutherodactylus coqui.
